Toluene degradation - Corynebacterium comes
KEGG pathway ccoe00623
Organism: Corynebacterium comes (Prokaryotes > Bacteria > Actinomycetota > Corynebacterium)
Projected from a reference pathway through KEGG orthologs, so not all of it need apply to this organism.
Class: Metabolism > Xenobiotics biodegradation and metabolism

Reactions
  Benzyl alcohol => Benzaldehyde. Benzyl alcohol + NAD+ <=> Benzaldehyde + NADH + H+ (R01763, EC 1.1.1.90). Catalysed by aryl-alcohol dehydrogenase: xylB3 (CETAM_10240).
  3-Cresol => 2,3-Dihydroxytoluene. 3-Cresol + Oxygen + NADPH + H+ <=> 2,3-Dihydroxytoluene + NADP+ + H2O (R03566, EC 1.14.13.7). Catalysed by phenol 2-monooxygenase (NADPH): pcpB2 (CETAM_13220).
  4-Hydroxybenzaldehyde => 4-Hydroxybenzoate. 4-Hydroxybenzaldehyde + NADP+ + H2O <=> 4-Hydroxybenzoate + NADPH + H+ (R01294, EC 1.2.1.96). Catalysed by 4-hydroxybenzaldehyde dehydrogenase (NADP+): yfmT (CETAM_10235).
  4-Methylcatechol => 3-Methyl-cis,cis-hexadienedioate. 4-Methylcatechol + Oxygen <=> 3-Methyl-cis,cis-hexadienedioate (R05299, EC 1.13.11.1). Catalysed by catechol 1,2-dioxygenase: clcA1 (CETAM_00480), clcA4 (CETAM_09645), clcA5 (CETAM_10380).
  3-Methyl-cis,cis-hexadienedioate => 4-Methylmuconolactone. 4-Methylmuconolactone <=> 3-Methyl-cis,cis-hexadienedioate (R05300, EC 5.5.1.1). Catalysed by muconate cycloisomerase: catB (CETAM_10375).
  3-Methyl-cis,cis-hexadienedioate <=> 3-Methylmuconolactone (R09229, EC 5.5.1.1). Catalysed by muconate cycloisomerase: catB.
  2-Chloro-5-methylmaleylacetate => 5-Methylmaleylacetate. 2-Chloro-5-methylmaleylacetate + NADH + H+ <=> 5-Methylmaleylacetate + NAD+ + Hydrochloric acid (R09223, EC 1.3.1.32). Catalysed by maleylacetate reductase: tfdF (CETAM_00260).
  5-Methylmaleylacetate => 2-Methyl-3-oxoadipate. 5-Methylmaleylacetate + NADH + H+ <=> 2-Methyl-3-oxoadipate + NAD+ (R09224, EC 1.3.1.32). Catalysed by maleylacetate reductase: tfdF.
  4-Hydroxy-3-methylbenzaldehyde => 4-Hydroxy-3-methylbenzoate. 4-Hydroxy-3-methylbenzaldehyde + NADP+ + H2O <=> 4-Hydroxy-3-methylbenzoate + NADPH + H+ (R11195, EC 1.2.1.96). Catalysed by 4-hydroxybenzaldehyde dehydrogenase (NADP+): yfmT.

Compounds on the reference map, across all species
Succinyl-CoA; 4-Hydroxybenzoate; Benzoate; 3,4-Dihydroxybenzoate; Benzaldehyde; Benzoyl-CoA; Benzyl alcohol; 3-Hydroxybenzoate; 4-Hydroxybenzaldehyde; Toluene; 3-Cresol; 4-Cresol; o-Cresol; 4-Sulfobenzoate; 2,3-Dihydroxytoluene; 3-Hydroxybenzaldehyde; 3-Hydroxybenzyl alcohol; 3-Methyl-cis,cis-hexadienedioate; 3-Methylmuconolactone; 4-Methylmuconolactone; Toluene-cis-dihydrodiol; Toluene-4-sulfonate; 4-Sulfobenzyl alcohol; 4-Sulfobenzaldehyde; 4-Methylcatechol; Benzylsuccinate; Benzylsuccinyl-CoA; E-Phenylitaconyl-CoA; (2S)-[(R)-Hydroxy(phenyl)methyl]succinyl-CoA; (S)-2-Benzoylsuccinyl-CoA; 2,4-Dimethylphenol; 2,4-Dichlorotoluene; 4,6-Dichloro-3-methyl-cis-1,2-dihydroxycyclohexa-3,5-diene; 4,6-Dichloro-3-methylcatechol; 3,5-Dichloro-2-methylmuconate; 2-Chloro-5-methyl-cis-dienelactone; 2-Chloro-5-methylmaleylacetate; 5-Methylmaleylacetate; 2-Methyl-3-oxoadipate; 3,5-Dichloro-2-methylmuconolactone; 3-Chloro-2-methyldienelactone; 3-Chloro-2-methylmaleylacetate; 4-Methyl-3-oxoadipate-enol-lactone; 4-Methyl-3-oxoadipate; 4-Hydroxy-3-methylbenzaldehyde; 4-Hydroxy-3-methylbenzoate; 4-Hydroxyisophthalate

Related pathways
  Benzoate degradation; Xylene degradation
